# Non-homologous end-joining - Fusarium falciforme
KEGG pathway ffc03450
Organism: Fusarium falciforme (Eukaryotes > Fungi > Ascomycetes > Sordariomycetes)
Derived from the reference map by orthology, which does not show that the pathway is active here.
Class: Genetic Information Processing > Replication and repair

Genes:
* NCS54_01273600: ATP-dependent DNA helicase II subunit 1 [K10884]
* NCS54_00592800: ATP-dependent DNA helicase II subunit 2 [K10885]
* NCS54_00315500: Hypothetical protein [K10887; EC 3.1.-.-]
* NCS54_00835300: DNA ligase [K10777; EC 6.5.1.1]
* NCS54_01151300: DNA-LIGASE-A3 domain-containing protein [K10777; EC 6.5.1.1]
* NCS54_00150600: Hypothetical protein [K10866; EC 3.6.-.-]
* NCS54_00088600: DNA polymerase lambda [K10981; EC 2.7.7.7]
* NCS54_00662000: Flap endonuclease 1 [K04799; EC 3.1.-.-]
